Organism: Chromobacterium violaceum. Proteins placed by automatic annotation (unreviewed entries).

Sub-pathway: sulfite from sulfate
Step 1 of 3: sulfate adenylyltransferase (EC 2.7.7.4). Genes: cysN (CBW21_13680, A0A202B859), cysD (CBW21_13685, A0A202B8K7)
  sulfate + ATP + H(+) = adenosine 5'-phosphosulfate + diphosphate [RHEA:18133]
Step 2 of 3: adenylyl-sulfate kinase (EC 2.7.1.25). Genes: cysC (CBW21_14085, A0A202B751)
  adenosine 5'-phosphosulfate + ATP = 3'-phosphoadenylyl sulfate + ADP + H(+) [RHEA:24152]

Pathway: hydrogen sulfide biosynthesis (sulfur metabolism) in Chromobacterium violaceum.
